Organism: Lolium perenne
Source: MapMan bin assignment (PLAZA 5.0)

Genes assigned to this bin (2):
- V3.Lp_chr2_0G11412
- V3.Lp_chr6_0G11978

MapMan bin: RNA processing > organelle machinery > ribonuclease activities > polynucleotide phosphorylase (PNP)
Identifier: 16.11.1.1
Parent bin: RNA processing > organelle machinery > ribonuclease activities
